# Acarbose and validamycin biosynthesis - Thiocystis violascens
KEGG pathway tvi00525
Organism: Thiocystis violascens (Prokaryotes > Bacteria > other Gammaproteobacteria > Thiocystis)
Genes are placed on KEGG's reference pathway by orthology. The organism may not use every step.
Class: Metabolism > Biosynthesis of other secondary metabolites

## Reactions
D-Glucose 1-phosphate => dTDP-glucose. dTTP + D-Glucose 1-phosphate <=> Diphosphate + dTDP-glucose (R02328, EC 2.7.7.24). Catalysed by glucose-1-phosphate thymidylyltransferase: Thivi_3705.
dTDP-glucose => dTDP-4-oxo-6-deoxy-D-glucose. dTDP-glucose <=> dTDP-4-oxo-6-deoxy-D-glucose + H2O (R06513, EC 4.2.1.46). Catalysed by dTDP-glucose 4,6-dehydratase: Thivi_3704.

## Compounds on the reference map, across all species
D-Glucose 1-phosphate; dTDP-glucose; dTDP-4-amino-4,6-dideoxy-D-glucose; Acarbose; dTDP-4-oxo-6-deoxy-D-glucose; Validamycin A; 2-epi-5-epi-Valiolone; 2-epi-5-epi-Valiolone 7-phosphate; 5-epi-Valiolone 7-phosphate; 5-epi-Valiolone; 2-Keto-5-epi-valiolone; Valienone; Valienone 7-phosphate; Salbostatin; Cetoniacytone A; Validoxylamine A; alpha-D-Sedoheptulopyranose 7-phosphate; Acarbose 7IV-phosphate; 5-epi-Valiolol 7-phosphate; 1-epi-Valienol 7-phosphate; 1,7-Diphospho-1-epi-valienol; NDP-1-epi-valienol 7-phosphate; dTDP-acarviose-7-phosphate; 1-epi-Valienol 1-phosphate; NDP-1-epi-valienol; Salbostatin 6'-phosphate; Validamine 7-phosphate; Validone 7-phosphate; Validoxylamine A 7'-phosphate; 2-Amino-5-epi-valiolone; 2-Aminovalienone; Cetoniacytone B; Validamycin B; Valienol 1-phosphate; GDP-valienol; Valienol 7-phosphate

## Related pathways
Pentose phosphate pathway; Amino sugar and nucleotide sugar metabolism
